Urea degradation in Domibacillus aminovorans

Class: Nitrogen metabolism. Proteins placed by automatic annotation (unreviewed entries).

Sub-pathway: CO(2) and NH(3) from urea (urease route)
Step 1 of 1: urease (EC 3.5.1.5). Genes: ureC (AWH49_14170, A0A177L5Q0), ureB (AWH49_13590, A0A177L655), ureA (AWH49_13585, A0A177L659), ureC (AWH49_13595, A0A177L9A3)
  urea + 2 H2O + H(+) = hydrogencarbonate + 2 NH4(+) [RHEA:20557]
